L-cysteine biosynthesis in Nonomuraea rubra

Class: Amino-acid biosynthesis. Proteins placed by automatic annotation (unreviewed entries).

Sub-pathway: L-cysteine from L-homocysteine and L-serine
Step 1 of 2: cystathionine beta-synthase (EC 4.2.1.22). Genes: HD593_000819 (A0A7X0NM69)
  L-homocysteine + L-serine = L,L-cystathionine + H2O [RHEA:10112]
